EMBL GEMs Pseudomonas syringae pv tomato str DC3000: genome-scale metabolic model of Pseudomonas syringae pv tomato str DC3000
Built automatically with CarveMe from the RefSeq genome (Machado et al. 2018, PMID 30192979).

The model has 1780 reactions, 1262 metabolites and 1178 genes. Metabolites by compartment: cytosol 873, periplasm 226, extracellular space 163.
The model file names no subsystems; reactions are grouped by the subsystem or pathway that their identifiers have in BiGG, VMH, KEGG or MetaCyc, so a group may be only a fragment of its pathway.

Subsystems (reactions, genes):
- Exchange and demand reactions: 165, 0
- Transport, Inner Membrane: 161, 167
- Cofactor and Prosthetic Group Biosynthesis: 132, 137
- Glycerophospholipid metabolism: 129, 25
- Cell Envelope Biosynthesis: 122, 56
- Transport, Outer Membrane Porin: 99, 12
- Nucleotide Salvage Pathway: 84, 74
- Alternate Carbon Metabolism: 83, 83
- Transport: 63, 92
- Membrane Lipid Metabolism: 46, 31
- Lipopolysaccharide Biosynthesis / Recycling: 46, 29
- Inorganic Ion Transport and Metabolism: 44, 50
- Arginine and proline metabolism: 36, 43
- Transport, Outer Membrane: 30, 22
- Murein Recycling: 28, 21
- Transport, extracellular: 26, 20
- PHAs Metabolism: 24, 4
- Purine and Pyrimidine Biosynthesis: 21, 26
- Glycolysis / Gluconeogenesis: 20, 27
- Valine, leucine, and isoleucine metabolism: 19, 17
- Tyrosine, Tryptophan, and Phenylalanine Metabolism: 19, 27
- Aromatic Compounds Degradation, B Ketoadipate pathway: 18, 14
- Oxidative Phosphorylation: 18, 52
- Lysine metabolism: 17, 14
- Histidine metabolism: 17, 20
- Methionine Metabolism: 14, 15
- Reactions with no subsystem: 14, 11
- Cysteine Metabolism: 13, 20
- Threonine and Lysine Metabolism: 12, 18
- Pentose phosphate pathway: 12, 15
- Murein Biosynthesis: 12, 9
- Citric Acid Cycle: 11, 18
- Pyruvate metabolism: 9, 10
- Nitrogen metabolism: 9, 11
- Alanine and Aspartate Metabolism: 9, 14
- Membrane Metabolism: 9, 2
- Carbohydrates and related molecules: 8, 5
- Glycine and Serine Metabolism: 8, 16
- Folate Metabolism: 8, 13
- Tyrosine metabolism: 6, 5
- Aromatic Compound degradation: 6, 5
- Anaplerotic Reactions: 6, 8
- 4 hydroxyphenylacetate catabolism: 5, 2
- Vitamins and Cofactor Biosynthesis: 5, 3
- Sulfur metabolism: 5, 5
- Putative Transporters: 5, 3
- Glutamate metabolism: 5, 8
- Methylglyoxal Metabolism: 4, 7
- Fatty Acid Metabolism: 4, 1
- NAD Metabolism: 4, 3
- Fatty Acid Degradation: 3, 3
- Propanoate metabolism: 3, 4
- Nucleotide Metabolism: 3, 2
- TCA cycle: 3, 4
- Glycerolipid metabolism: 3, 4
- Glycine, serine and threonine metabolism: 3, 4
- Pyrimidine metabolism: 3, 3
- Folate biosynthesis: 3, 2
- Fatty acid activation: 3, 1
- Phosphate and sulfur: 3, 1
- Central Metabolism: 3, 7
- Glyoxylate and dicarboxylate metabolism: 3, 5
- Glyoxylate Metabolism: 3, 3
- Glycine, serine, alanine, and threonine metabolism: 3, 3
- Aromatic Acid Breakdown: 2, 2
- Nucleotides and nucleic acids: 2, 2
- Redox Metabolism: 2, 3
- ATP-driven transport: 2, 4
- Alternate Carbon and Nitrogen source, Amines and Polyamines Metabolism: 2, 2
- Other Amino Acid Metabolism: 2, 3
- Transport, ABC system: 2, 11
- Purine metabolism: 2, 1
- Riboflavin metabolism: 2, 4
- Energy Metabolism: 2, 1
- Biomass and maintenance functions: 2, 5
- Amino Acid Metabolism: 2, 3
- Gluconeogenesis: 2, 2
- Respiration: 2, 2
- Benzoate degradation: 1, 2
- Urea cycle and metabolism of amino groups: 1, 1
- Aminosugars metabolism: 1, 0
- Thiamine metabolism: 1, 0
- IMP Biosynthesis: 1, 2
- beta-Alanine metabolism: 1, 0
- Starch and sucrose metabolism: 1, 2
- Tetrahydrobiopterin: 1, 0
- Valine, leucine and isoleucine degradation: 1, 0
- Fatty acid synthesis: 1, 0
- Methane metabolism: 1, 2
- Wood Ljungadhl Pathway: 1, 1
- Membrane bioenergetics: 1, 0
- Photosynthesis: 1, 0
- Galactose metabolism: 1, 0
- Glutathione metabolism: 1, 3
- Butanoate metabolism: 1, 4
- Terpenoid backbone biosynthesis: 1, 1
- Channel-type facilitator: 1, 3
- Polyprenyl Metabolism: 1, 1
- 1 2 Propanediol Catabolism: 1, 1
- Inositol Metabolism: 1, 1
- Other: 1, 0
- Nitrite metabolism: 1, 1
- ORN transport: 1, 4
- Photorespiration/Glyoxylate Degredation: 1, 1
- Homogentisate Pathway: 1, 1
- Vitamin B6 metabolism: 1, 1
- Raffinose Metabolism: 1, 1
- Alternate Carbon source: 1, 1
- Nucleotides: 1, 2
- Fructose and mannose metabolism: 1, 1
- Secondary transporters: 1, 0
- Glycogen and sucrose metabolism: 1, 0
- Oxidoreduction of electron transfer metabolites: 1, 1
- SUCC transport: 1, 1
- Lipopolysaccharide biosynthesis: 1, 1
- Cofactor and Prosthetic Group Metabolism: 1, 3
- Tryptophan metabolism: 1, 3
- UREA CYCLE: 1, 3

Biomass reaction Biomass reaction: 0.000215957 10-Formyltetrahydrofolate + 0.497466 L-Alanine + 0.000215957 S-Adenosyl-L-methionine + 0.286451 L-Arginine + 0.233442 L-Asparagine + 0.233442 L-Aspartate + 52.4155 ATP + 0.00504062 Calcium + 0.00504062 Chloride + 0.000557809 Coenzyme A + 9.68419e-05 Co2+ + 0.129292 CTP + 0.000686609 Cu2+ + 0.0886878 L-Cysteine + 0.0253397 DATP + 0.0261638 DCTP + 0.0261638 DGTP + 0.0253397 DTTP + 0.000215957 Flavin adenine dinucleotide oxidized + 0.00650293 Fe2+ + 0.00756142 Fe3+ + 0.254849 L-Glutamine + 0.254849 L-Glutamate + 0.59329 Glycine + 0.208303 GTP + 47.0666 H2O + 0.0917461 L-Histidine + 0.281354 L-Isoleucine + 0.189029 Potassium + 0.436303 L-Leucine + 0.332324 L-Lysine + 0.148832 L-Methionine + 0.00840103 Magnesium + 0.000215957 5,10-Methylenetetrahydrofolate + 0.000669178 Mn2+ + 9.68419e-05 Menaquinol 8 + 0.00177318 Nicotinamide adenine dinucleotide + 0.000432883 Nicotinamide adenine dinucleotide phosphate + 0.179414 L-Phenylalanine + 0.214074 L-Proline + 0.000215957 Pyridoxal 5'-phosphate + 0.000215957 Riboflavin + 0.208977 L-Serine + 0.004201 Sulfate + 0.000215957 5,6,7,8-Tetrahydrofolate + 0.000215957 Thiamine diphosphate + 0.245675 L-Threonine + 0.0550478 L-Tryptophan + 0.133541 L-Tyrosine + 0.0968419 Undecaprenyl-diphospho-N-acetylmuramoyl-(N-acetylglucosamine)-L-ala-D-glu-meso-2,6-diaminopimeloyl-D-ala-D-ala + 0.139553 UTP + 0.409798 L-Valine + 0.000330231 Zinc => 52.2462 ADP + 52.2462 H+ + 52.242 Phosphate + 0.749462 Diphosphate